EMBL GEMs Oenococcus oeni PSU 1: Glycolysis / Gluconeogenesis
Organism: Oenococcus oeni PSU 1
17 reactions and 20 genes.
The model file names no subsystems; reactions are grouped by the subsystem or pathway that their identifiers have in BiGG, VMH, KEGG or MetaCyc, so a group may be only a fragment of its pathway.

1. Alcohol dehydrogenase (ethanol, NADP), EC 1.1.1.1, 1.1.1.184, 1.1.1.2
   Ethanol + NADP+ ⇌ Acetaldehyde + H+ + NADPH  (cytosol)
   Genes: WP_002823446.1

2. Enolase, EC 4.2.1.11
   D-Glycerate 2-phosphate ⇌ H2O + Phosphoenolpyruvate  (cytosol)
   Genes: eno [WP_002819470_1]

3. Pyruvate kinase, EC 2.7.1.40
   ADP + H+ + Phosphoenolpyruvate → ATP + Pyruvate  (cytosol)
   Genes: WP_002821777.1

4. L-lactate dehydrogenase, EC 1.1.1.27
   L-Lactate + NAD+ ⇌ H+ + NADH + Pyruvate  (cytosol)
   Genes: J3U91_RS08065 [WP_002819366_1] or WP_011677517.1

5. Pyruvate dehydrogenase, EC 2.3.1.12
   CoA + NAD+ + Pyruvate → Acetyl-CoA + CO2 + NADH  (cytosol)
   Genes: (WP_002823382.1 and WP_011677421.1 and WP_011677422.1) or (J3U91_RS01510 [WP_002818153_1] and WP_002823382.1 and WP_011677421.1 and WP_011677422.1)

6. Glucose 6 phosphate isomerase, EC 5.3.1.9
   Beta D glucose 6 phosphate ⇌ D-Fructose 6-phosphate  (cytosol)

7. Glucose-6-phosphate isomerase, EC 5.3.1.9
   D-Glucose 6-phosphate ⇌ D-Fructose 6-phosphate  (cytosol)
   Genes: WP_011677529.1

8. Glycine-cleavage complex, EC 1.8.1.4
   NAD+ + Dihydrolipolprotein → H+ + NADH + Lipoylprotein  (cytosol)
   Genes: WP_002823382.1

9. Phosphoglycerate mutase, EC 5.4.2.12
   D-Glycerate 2-phosphate ⇌ 3-Phospho-D-glycerate  (cytosol)
   Genes: gpmA [WP_002816653_1] or J3U91_RS04690 [WP_002818949_1] or J3U91_RS04425 [WP_002819017_1] or WP_011677352.1

10. Phosphoglycerate kinase, EC 2.7.2.3
   3-Phospho-D-glycerate + ATP ⇌ 3-Phospho-D-glyceroyl phosphate + ADP  (cytosol)
   Genes: J3U91_RS03045 [WP_002818499_1]

11. Glyceraldehyde-3-phosphate dehydrogenase, EC 1.2.1.59
   Glyceraldehyde 3-phosphate + NAD+ + Phosphate ⇌ 3-Phospho-D-glyceroyl phosphate + H+ + NADH  (cytosol)
   Genes: gap [WP_002818206_1]

12. Triose-phosphate isomerase, EC 5.3.1.1
   Dihydroxyacetone phosphate ⇌ Glyceraldehyde 3-phosphate  (cytosol)
   Genes: J3U91_RS03045 [WP_002818499_1] or WP_041346394.1

13. Glucose-6-phosphate phosphatase, EC 3.1.3.9
   D-Glucose 6-phosphate + H2O → D-Glucose + Phosphate  (cytosol)
   Genes: WP_002820930.1

14. Hexokinase (D-glucose:ATP), EC 2.7.1.2
   ATP + D-Glucose → ADP + D-Glucose 6-phosphate + H+  (cytosol)
   Genes: J3U91_RS05770 [WP_002816377_1]

15. Glycogen phosphorylase
   Glycogen + Phosphate → D-Glucose 1-phosphate  (cytosol)

16. Glucose-1-phosphate adenylyltransferase, EC 2.7.7.27
   ATP + D-Glucose 1-phosphate + H+ → ADPglucose + Diphosphate  (cytosol)
   Genes: galU [WP_002818421_1]

17. Glycogen synthase (ADPGlc), EC 2.4.1.21
   ADPglucose → ADP + Glycogen + H+  (cytosol)